Organism: Chlorocebus sabaeus
Source: Rat Genome Database Pathway Ontology annotations
Evidence codes: ISO sequence orthology

Genes annotated directly (1):
- VHL (von Hippel-Lindau tumor suppressor): ISO PMID:22035299

Pathway: altered hypoxia inducible factor pathway
A hypoxia inducible pathway that deviates from what its normal course should be. Mutations in the von Hippel-Lindau (Vhl), the E3 ubiquitin ligase which targets Hif alpha for degradation under normoxic conditions, lead to a constitutively active pathway regardless the levels of oxygen. Mutations in Vhl and a number of other genes have been implicated in renal cancers.
Identifier: PW:0001102
Parent terms: is a hypoxia inducible factor pathway; is a altered oxygen homeostasis pathway; is a altered transcription factor mediated signaling pathway; is a altered transcription pathway via transcription factor mediated signaling
